KBase model GCF_000389965.1: Glycerolipid metabolism
Organism: Actinoplanes sp. N902-109
3 reactions and 22 genes.
The model file names no subsystems; reactions are grouped by the subsystem or pathway that their identifiers have in BiGG, VMH, KEGG or MetaCyc, so a group may be only a fragment of its pathway.

1. ATP:glycerol 3-phosphotransferase, EC 2.7.1.30
   ATP + Glycerol ⇌ ADP + H+ + Glycerol-3-phosphate  (cytosol)
   Genes: L083_RS25525 and L083_RS25540
   KEGG R00847

2. Glycerol:NAD+ oxidoreductase, EC 1.1.1.-, 1.1.1.1, 1.1.1.21
   NAD + Glycerol ⇌ NADH + H+ + D-Glyceraldehyde  (cytosol)
   Genes: L083_RS03365 and L083_RS16725 and L083_RS16840 and L083_RS24210 and L083_RS27155 and L083_RS16365 and L083_RS01245 and L083_RS35885 and L083_RS39475 and L083_RS34930 and L083_RS17805
   KEGG R01036

3. D-Glyceraldehyde:NAD+ oxidoreductase, EC 1.2.1.3
   H2O + NAD + D-Glyceraldehyde → NADH + 2 H+ + Glycerate  (cytosol)
   Genes: L083_RS05740 and L083_RS21845 and L083_RS34145 and L083_RS36425 and L083_RS03730 and L083_RS36420 and L083_RS35890 and L083_RS05730 and L083_RS22240
   KEGG R01752